Organism: Utricularia gibba
Source: MapMan bin assignment (PLAZA 5.0)

Genes assigned to this bin (1):
- unitig_61.g26064

MapMan bin: RNA processing > RNA surveillance > mRNA deadenylation-dependent decay > exoribonuclease (SOV)
Identifier: 16.4.2.7
Parent bin: RNA processing > RNA surveillance > mRNA deadenylation-dependent decay
